A KEGG organism pathway
Organism: Lichenostomus cassidix (helmeted honeyeater)
Derived from the reference map by orthology, which does not show that the pathway is active here.
Only part of this genome's gene assignments is listed here.

Reactions:
Coniferyl alcohol <=> Guaiacyl lignin (R02596, EC 1.11.1.7). Catalysed by peroxiredoxin 6: PRDX6 (146434100).
Sinapyl alcohol <=> Syringyl lignin (R03919, EC 1.11.1.7). Catalysed by peroxiredoxin 6: PRDX6.
5-Hydroxyconiferyl alcohol <=> 5-Hydroxy-guaiacyl lignin (R07443, EC 1.11.1.7). Catalysed by peroxiredoxin 6: PRDX6.
4-Coumaryl alcohol <=> p-Hydroxyphenyl lignin (R04007, EC 1.11.1.7). Catalysed by peroxiredoxin 6: PRDX6.

This pathway is Phenylpropanoid biosynthesis - Lichenostomus cassidix (helmeted honeyeater).
KEGG pathway lcai00940
Class: Metabolism > Biosynthesis of other secondary metabolites

Phenylpropanoids are a group of plant secondary metabolites derived from phenylalanine and having a wide variety of functions both as structural and signaling molecules. Phenylalanine is first converted to cinnamic acid by deamination. It is followed by hydroxylation and frequent methylation to generate coumaric acid and other acids with a phenylpropane (C6-C3) unit. Reduction of the CoA-activated carboxyl groups of these acids results in the corresponding aldehydes and alcohols. The alcohols are called monolignols, the starting compounds for biosynthesis of lignin.
